Organism: Helianthus annuus
Source: MapMan bin assignment (PLAZA 5.0)

Genes assigned to this bin (1):
- HanXRQChr14g0461161

MapMan bin: Coenzyme metabolism > phylloquinone biosynthesis > isochorismate synthase (ICS)
Identifier: 7.14.2
Parent bin: Coenzyme metabolism > phylloquinone biosynthesis
